Organism: Glycine max
Source: MapMan bin assignment (MapMan store resource 533)

Genes assigned to this bin (4):
LOC100777129, LOC100780715, LOC100780794, LOC100818207

MapMan bin: Protein biosynthesis > translation initiation > Pre-Initiation Complex (PIC) module > eIF1 PIC assembly factor activity > assembly factor (eIF1A)
Identifier: 17.3.1.1.2
Parent bin: Protein biosynthesis > translation initiation > Pre-Initiation Complex (PIC) module > eIF1 PIC assembly factor activity
